A KEGG organism pathway
Organism: Malassezia vespertilionis (Eukaryotes > Fungi > Basidiomycetes > Malasseziomycetes)
The steps and any description are KEGG's general ones. This genome's genes are matched to them by orthology.
Only part of this genome's gene assignments is listed here.

## Genes
- KIN28 (80900381): cyclin-dependent kinase 7 [K02202; EC 2.7.11.22, 2.7.11.23]
- toa2 (80900579): transcription initiation factor TFIIA small subunit [K03123]
- MVES1_002927 (80902434): transcription initiation factor TFIID subunit 2 [K03128]
- TAF5 (80899787): transcription initiation factor TFIID subunit 5 [K03130]
- MVES1_002552 (80902059): transcription initiation factor TFIID subunit 11 [K03135]
- MVES1_001831 (80901338): transcription initiation factor TFIIE subunit beta [K03137]
- TFB1 (80900344): transcription initiation factor TFIIH subunit 1 [K03141]
- TFB2 (80899795): transcription initiation factor TFIIH subunit 4 [K03144]
- MVES1_002059 (80901566): transcription initiation factor TFIID subunit 1, fungi type [K23358; EC 2.3.1.48]

The pathway described above: Basal transcription factors - Malassezia vespertilionis
KEGG pathway mves03022
Class: Genetic Information Processing > Transcription
